Histidine metabolism - Nocardia huaxiensis
KEGG pathway nhu00340
Organism: Nocardia huaxiensis (Prokaryotes > Bacteria > Actinomycetota > Nocardia)
Derived from the reference map by orthology, which does not show that the pathway is active here.
Class: Metabolism > Amino acid metabolism

## Histidine biosynthesis, PRPP => histidine (module M00026, complete in this genome)
1) 5-Phospho-alpha-D-ribose 1-diphosphate <=> 1-(5-Phospho-D-ribosyl)-ATP. 1-(5-Phospho-D-ribosyl)-ATP + Diphosphate <=> ATP + 5-Phospho-alpha-D-ribose 1-diphosphate (R01071, EC 2.4.2.17). Catalysed by ATP phosphoribosyltransferase: H0264_20580.
2) 1-(5-Phospho-D-ribosyl)-ATP => Phosphoribosyl-AMP. 1-(5-Phospho-D-ribosyl)-ATP + H2O <=> Phosphoribosyl-AMP + Diphosphate (R04035, EC 3.6.1.31). Catalysed by phosphoribosyl-ATP pyrophosphohydrolase: H0264_20575.
3) Phosphoribosyl-AMP => 5-(5-Phospho-D-ribosylaminoformimino)-1-(5-phosphoribosyl)-imidazole-4-carboxamide. Phosphoribosyl-AMP + H2O <=> 5-(5-Phospho-D-ribosylaminoformimino)-1-(5-phosphoribosyl)-imidazole-4-carboxamide (R04037, EC 3.5.4.19). Catalysed by phosphoribosyl-AMP cyclohydrolase: hisI (H0264_17175).
4) 5-(5-Phospho-D-ribosylaminoformimino)-1-(5-phosphoribosyl)-imidazole-4-carboxamide <=> N-(5'-Phospho-D-1'-ribulosylformimino)-5-amino-1-(5''-phospho-D-ribosyl)-4-imidazolecarboxamide (R04640, EC 5.3.1.16). Catalysed by phosphoribosyl isomerase A: priA (H0264_17145).
5) N-(5'-Phospho-D-1'-ribulosylformimino)-5-amino-1-(5''-phospho-D-ribosyl)-4-imidazolecarboxamide => D-erythro-1-(Imidazol-4-yl)glycerol 3-phosphate. N-(5'-Phospho-D-1'-ribulosylformimino)-5-amino-1-(5''-phospho-D-ribosyl)-4-imidazolecarboxamide + L-Glutamine <=> D-erythro-1-(Imidazol-4-yl)glycerol 3-phosphate + 1-(5'-Phosphoribosyl)-5-amino-4-imidazolecarboxamide + L-Glutamate (R04558, EC 4.3.2.10). Catalysed by imidazole glycerol-phosphate synthase subunit HisF: hisF (H0264_17155); imidazole glycerol-phosphate synthase subunit HisH: hisH (H0264_17085).
6) D-erythro-1-(Imidazol-4-yl)glycerol 3-phosphate => 3-(Imidazol-4-yl)-2-oxopropyl phosphate. D-erythro-1-(Imidazol-4-yl)glycerol 3-phosphate <=> 3-(Imidazol-4-yl)-2-oxopropyl phosphate + H2O (R03457, EC 4.2.1.19). Catalysed by imidazoleglycerol-phosphate dehydratase: hisB (H0264_17080).
7) 3-(Imidazol-4-yl)-2-oxopropyl phosphate <=> L-Histidinol phosphate. L-Histidinol phosphate + 2-Oxoglutarate <=> 3-(Imidazol-4-yl)-2-oxopropyl phosphate + L-Glutamate (R03243, EC 2.6.1.9). Catalysed by histidinol-phosphate aminotransferase: H0264_00430, hisC (H0264_02290), H0264_15435, H0264_17075.
8) L-Histidinol phosphate => L-Histidinol. L-Histidinol phosphate + H2O <=> L-Histidinol + Orthophosphate (R03013, EC 3.1.3.15). Catalysed by histidinol-phosphatase: hisN (H0264_13110).
9) L-Histidinol => L-Histidinal. L-Histidinol + NAD+ <=> L-Histidinal + NADH + H+ (R03012, EC 1.1.1.23). Catalysed by histidinol dehydrogenase: hisD (H0264_17070).
10) L-Histidinal => L-Histidine. L-Histidinal + H2O + NAD+ <=> L-Histidine + NADH + H+ (R01163, EC 1.1.1.23). Catalysed by histidinol dehydrogenase: hisD.

## Histidine degradation, histidine => N-formiminoglutamate => glutamate (module M00045, complete in this genome)
1) L-Histidine => Urocanate. L-Histidine <=> Urocanate + Ammonia (R01168, EC 4.3.1.3). Catalysed by histidine ammonia-lyase: hutH (H0264_13850).
2) Urocanate => 4-Imidazolone-5-propanoate. 4-Imidazolone-5-propanoate <=> Urocanate + H2O (R02914, EC 4.2.1.49). Catalysed by urocanate hydratase: H0264_20290.
3) 4-Imidazolone-5-propanoate => N-Formimino-L-glutamate. 4-Imidazolone-5-propanoate + H2O <=> N-Formimino-L-glutamate (R02288, EC 3.5.2.7). Catalysed by imidazolonepropionase: H0264_20300.
4) N-Formimino-L-glutamate => N-Formyl-L-glutamate. Reaction R02286. No gene is listed for this step.
5) N-Formyl-L-glutamate => L-Glutamate. Reaction R00525. No gene is listed for this step.
- Alternative to steps 4-5: N-Formimino-L-glutamate => L-Glutamate. N-Formimino-L-glutamate + H2O <=> L-Glutamate + Formamide (R02285, EC 3.5.3.8). Catalysed by formiminoglutamase: hutG (H0264_20305).

## Ergothioneine biosynthesis, bacteria, histidine => ergothioneine (module M01062, partly present)
1) L-Glutamate + L-Cysteine => gamma-L-Glutamyl-L-cysteine. ATP + L-Glutamate + L-Cysteine <=> ADP + Orthophosphate + gamma-L-Glutamyl-L-cysteine (R00894, EC 6.3.2.2). Catalysed by glutamate---cysteine ligase: egtA (H0264_10225).
2) New starting compound: L-Histidine => Hercynine. L-Histidine + 3 S-Adenosyl-L-methionine + H+ <=> Hercynine + 3 S-Adenosyl-L-homocysteine (R01169, EC 2.1.1.44). Catalysed by L-histidine Nalpha-methyltransferase: egtD (H0264_10245).
3) gamma-L-Glutamyl-L-cysteine + Hercynine => gamma-L-Glutamyl-S-(hercyn-2-yl)-L-cysteine S-oxide. Hercynine + gamma-L-Glutamyl-L-cysteine + Oxygen <=> gamma-L-Glutamyl-S-(hercyn-2-yl)-L-cysteine S-oxide + H2O (R11013, EC 1.14.99.50). Catalysed by gamma-glutamyl hercynylcysteine S-oxide synthase: H0264_10230.
4) gamma-L-Glutamyl-S-(hercyn-2-yl)-L-cysteine S-oxide => S-(Hercyn-2-yl)-L-cysteine S-oxide. Reaction R11021. No gene is listed for this step.
5) S-(Hercyn-2-yl)-L-cysteine S-oxide => Ergothioneine. Reaction R11023. No gene is listed for this step.

## Further reactions
- Imidazole-4-acetaldehyde => Imidazole-4-acetate. Imidazole-4-acetaldehyde + NAD+ + H2O <=> Imidazole-4-acetate + NADH + H+ (R04065, EC 1.2.1.3). Catalysed by aldehyde dehydrogenase (NAD+): H0264_00240, H0264_02950.
- N-Methylhistamine => Methylimidazole acetaldehyde. N-Methylhistamine + H2O + Oxygen <=> Methylimidazole acetaldehyde + Ammonia + Hydrogen peroxide (R04674, EC 1.4.3.4). Catalysed by monoamine oxidase: H0264_16100.

## Other genes on the map
- H0264_22975: FAD-dependent oxidoreductase [K29126; EC 1.4.3.11]

## Modules complete in this genome
- Histidine biosynthesis, PRPP => histidine (M00026)
- Histidine degradation, histidine => N-formiminoglutamate => glutamate (M00045)
